Organism: Amycolatopsis echigonensis. Proteins placed by automatic annotation (unreviewed entries).

Sub-pathway: L-ectoine from L-aspartate 4-semialdehyde
Step 1 of 3: diaminobutyrate--2-oxoglutarate transaminase (EC 2.6.1.76). Genes: ATK30_4524 (A0A2N3WIJ3)
  L-2,4-diaminobutanoate + 2-oxoglutarate = L-aspartate 4-semialdehyde + L-glutamate [RHEA:11160]
Step 2 of 3: diaminobutyrate acetyltransferase (EC 2.3.1.178). Genes: ectA (ATK30_4523, A0A2N3WIH2)
  L-2,4-diaminobutanoate + acetyl-CoA = (2S)-4-acetamido-2-aminobutanoate + CoA + H(+) [RHEA:16901]
Step 3 of 3: ectoine synthase (EC 4.2.1.108). Genes: ectC (ATK30_4525, A0A2N3WII8)
  (2S)-4-acetamido-2-aminobutanoate = L-ectoine + H2O [RHEA:17281]

Pathway: ectoine biosynthesis (amine and polyamine biosynthesis) in Amycolatopsis echigonensis.
